Carbon fixation in photosynthetic organisms - Mycobacterium paraintracellulare
KEGG pathway mir00710
Organism: Mycobacterium paraintracellulare (Prokaryotes > Bacteria > Actinomycetota > Mycobacterium)
Projected from a reference pathway through KEGG orthologs, so not all of it need apply to this organism.
Class: Metabolism > Energy metabolism

[CAM (Crassulacean acid metabolism), dark (module M00168, complete in this genome)]
Step 1: Phosphoenolpyruvate + CO2 => Oxaloacetate. Orthophosphate + Oxaloacetate <=> H2O + Phosphoenolpyruvate + CO2 (R00345, EC 4.1.1.31). Catalysed by phosphoenolpyruvate carboxylase: OCQ_32980.
Step 2: Oxaloacetate => (S)-Malate. (S)-Malate + NAD+ <=> Oxaloacetate + NADH + H+ (R00342, EC 1.1.1.37). Catalysed by malate dehydrogenase: OCQ_12870.

[Reductive pentose phosphate cycle (Calvin cycle) (module M00165, partly present)]
Step 1: CO2 + D-Ribulose 1,5-bisphosphate => 3-Phospho-D-glycerate. Reaction R00024. No gene is listed for this step.
Step 2: 3-Phospho-D-glycerate => 3-Phospho-D-glyceroyl phosphate. ATP + 3-Phospho-D-glycerate <=> ADP + 3-Phospho-D-glyceroyl phosphate (R01512, EC 2.7.2.3). Catalysed by phosphoglycerate kinase: OCQ_33010.
Step 3: 3-Phospho-D-glyceroyl phosphate => D-Glyceraldehyde 3-phosphate. D-Glyceraldehyde 3-phosphate + Orthophosphate + NAD+ <=> 3-Phospho-D-glyceroyl phosphate + NADH + H+ (R01061, EC 1.2.1.12). Catalysed by glyceraldehyde 3-phosphate dehydrogenase (phosphorylating): OCQ_33020.
Step 4: D-Glyceraldehyde 3-phosphate <=> Glycerone phosphate (R01015, EC 5.3.1.1). Catalysed by triosephosphate isomerase (TIM): OCQ_33000.
Step 5: D-Glyceraldehyde 3-phosphate + Glycerone phosphate => D-Fructose 1,6-bisphosphate. D-Fructose 1,6-bisphosphate <=> Glycerone phosphate + D-Glyceraldehyde 3-phosphate (R01068, EC 4.1.2.13). Catalysed by fructose-bisphosphate aldolase, class I: OCQ_52090; fructose-bisphosphate aldolase, class II: OCQ_47970.
Step 6: D-Fructose 1,6-bisphosphate => D-Fructose 6-phosphate. D-Fructose 1,6-bisphosphate + H2O <=> D-Fructose 6-phosphate + Orthophosphate (R00762, EC 3.1.3.11). Catalysed by fructose-1,6-bisphosphatase II: OCQ_11290.
Step 7: D-Fructose 6-phosphate + D-Glyceraldehyde 3-phosphate <=> D-Erythrose 4-phosphate + D-Xylulose 5-phosphate (R01067, EC 2.2.1.1). Catalysed by transketolase: OCQ_32900.
Step 8: D-Erythrose 4-phosphate + Glycerone phosphate => Sedoheptulose 1,7-bisphosphate. Sedoheptulose 1,7-bisphosphate <=> Glycerone phosphate + D-Erythrose 4-phosphate (R01829, EC 4.1.2.13). Catalysed by fructose-bisphosphate aldolase, class I: OCQ_52090; fructose-bisphosphate aldolase, class II: OCQ_47970.
Step 9: From the product of step 7: D-Erythrose 4-phosphate + D-Fructose 6-phosphate => Sedoheptulose 7-phosphate + D-Glyceraldehyde 3-phosphate. Sedoheptulose 7-phosphate + D-Glyceraldehyde 3-phosphate <=> D-Erythrose 4-phosphate + D-Fructose 6-phosphate (R08575, EC 2.2.1.2). Catalysed by transaldolase: OCQ_32620, OCQ_32910.
Step 10: From the product of step 8: Sedoheptulose 1,7-bisphosphate => Sedoheptulose 7-phosphate. Reaction R01845. No gene is listed for this step.
Step 11: Sedoheptulose 7-phosphate + D-Glyceraldehyde 3-phosphate <=> D-Ribose 5-phosphate + D-Xylulose 5-phosphate (R01641, EC 2.2.1.1). Catalysed by transketolase: OCQ_32900.
Step 12: D-Ribose 5-phosphate <=> D-Ribulose 5-phosphate (R01056, EC 5.3.1.6). Catalysed by ribose 5-phosphate isomerase B: OCQ_15320.
Step 13: From the product of step 11: D-Xylulose 5-phosphate => D-Ribulose 5-phosphate. D-Ribulose 5-phosphate <=> D-Xylulose 5-phosphate (R01529, EC 5.1.3.1). Catalysed by ribulose-phosphate 3-epimerase: OCQ_33310.
Step 14: D-Ribulose 5-phosphate => D-Ribulose 1,5-bisphosphate. Reaction R01523. No gene is listed for this step.

[Further reactions]
- Pyruvate => Phosphoenolpyruvate. ATP + Pyruvate + Orthophosphate <=> AMP + Phosphoenolpyruvate + Diphosphate (R00206, EC 2.7.9.1). Catalysed by pyruvate, orthophosphate dikinase: OCQ_11600, OCQ_16820.

[Modules complete in this genome]
- CAM (Crassulacean acid metabolism), dark (M00168)
